Organism: Rhinopithecus roxellana. Proteins placed by automatic annotation (unreviewed entries).

Sub-pathway: protein N(6)-(lipoyl)lysine from octanoyl-[acyl-carrier-protein]
Step 1 of 2: lipoyl(octanoyl) transferase (EC 2.3.1.181). Genes: LIPT2 (A0A2K6RSE8)
  octanoyl-[ACP] + L-lysyl-[protein] = N(6)-octanoyl-L-lysyl-[protein] + holo-[ACP] + H(+) [RHEA:17665]
Step 2 of 2: lipoyl synthase (EC 2.8.1.8). Genes: LIAS (A0A2K6REA4)
  [[Fe-S] cluster scaffold protein carrying a second [4Fe-4S](2+) cluster] + N(6)-octanoyl-L-lysyl-[protein] + 2 oxidized [2Fe-2S]-[ferredoxin] + 2 S-adenosyl-L-methionine + 4 H(+) = [[Fe-S] cluster scaffold protein] + N(6)-[(R)-dihydrolipoyl]-L-lysyl-[protein] + 4 Fe(3+) + 2 hydrogen sulfide + 2 5'-deoxyadenosine + 2 L-methionine + 2 reduced [2Fe-2S]-[ferredoxin] [RHEA:16585]

Pathway: protein lipoylation via endogenous pathway (protein modification) in Rhinopithecus roxellana.
